Arginine biosynthesis - Peptoclostridium acidaminophilum
KEGG pathway eac00220
Organism: Peptoclostridium acidaminophilum (Prokaryotes > Bacteria > Clostridia > Peptoclostridium)
Projected from a reference pathway through KEGG orthologs, so not all of it need apply to this organism.
Class: Metabolism > Amino acid metabolism

Ornithine biosynthesis, glutamate => ornithine (module M00028, complete in this genome):
Step 1: L-Glutamate => N-Acetyl-L-glutamate. Acetyl-CoA + L-Glutamate <=> CoA + N-Acetyl-L-glutamate (R00259, EC 2.3.1.1). Catalysed by glutamate N-acetyltransferase / amino-acid N-acetyltransferase: argJ (EAL2_c12100).
Step 2: N-Acetyl-L-glutamate => N-Acetyl-L-glutamate 5-phosphate. ATP + N-Acetyl-L-glutamate <=> ADP + N-Acetyl-L-glutamate 5-phosphate (R02649, EC 2.7.2.8). Catalysed by acetylglutamate kinase: argB (EAL2_c12120).
Step 3: N-Acetyl-L-glutamate 5-phosphate => N-Acetyl-L-glutamate 5-semialdehyde. N-Acetyl-L-glutamate 5-semialdehyde + Orthophosphate + NADP+ <=> N-Acetyl-L-glutamate 5-phosphate + NADPH + H+ (R03443, EC 1.2.1.38). Catalysed by N-acetyl-gamma-glutamyl-phosphate reductase: argC (EAL2_c12110).
Step 4: N-Acetyl-L-glutamate 5-semialdehyde => N-Acetylornithine. N-Acetylornithine + 2-Oxoglutarate <=> N-Acetyl-L-glutamate 5-semialdehyde + L-Glutamate (R02283, EC 2.6.1.11). Catalysed by acetylornithine/N-succinyldiaminopimelate aminotransferase: argD (EAL2_c12140).
Step 5: N-Acetylornithine <=> L-Ornithine. N-Acetylornithine + L-Glutamate <=> L-Ornithine + N-Acetyl-L-glutamate (R02282, EC 2.3.1.35). Catalysed by glutamate N-acetyltransferase / amino-acid N-acetyltransferase: argJ.

Arginine biosynthesis, ornithine => arginine (module M00844, complete in this genome):
Step 1: Carbamoyl phosphate + L-Ornithine => L-Citrulline. Carbamoyl phosphate + L-Ornithine <=> Orthophosphate + L-Citrulline (R01398, EC 2.1.3.3). Catalysed by ornithine carbamoyltransferase: argF (EAL2_c12130).
Step 2: L-Citrulline + L-Aspartate => N-(L-Arginino)succinate. ATP + L-Citrulline + L-Aspartate <=> AMP + Diphosphate + N-(L-Arginino)succinate (R01954, EC 6.3.4.5). Catalysed by argininosuccinate synthase: argG (EAL2_c09020).
Step 3: N-(L-Arginino)succinate => L-Arginine + Fumarate. N-(L-Arginino)succinate <=> Fumarate + L-Arginine (R01086, EC 4.3.2.1). Catalysed by argininosuccinate lyase: argH (EAL2_c09030).

Ornithine-ammonia cycle (module M00978, partly present):
Step 1: Ammonia => L-Glutamine. ATP + L-Glutamate + Ammonia <=> ADP + Orthophosphate + L-Glutamine (R00253, EC 6.3.1.2). Catalysed by glutamine synthetase: EAL2_c12930.
Step 2: L-Glutamine => Carbamoyl phosphate. 2 ATP + L-Glutamine + HCO3- + H2O <=> 2 ADP + Orthophosphate + L-Glutamate + Carbamoyl phosphate (R00575, EC 6.3.5.5). Catalysed by carbamoyl-phosphate synthase large subunit: carB1 (EAL2_c07980), carB2 (EAL2_c10080); carbamoyl-phosphate synthase small subunit: carA (EAL2_c10070).
Step 3: Carbamoyl phosphate => L-Citrulline. Reaction R01398 (argF), as in step 1 of module M00844.
Step 4: L-Citrulline => N-(L-Arginino)succinate. Reaction R01954 (argG), as in step 2 of module M00844.
Step 5: N-(L-Arginino)succinate => L-Arginine. Reaction R01086 (argH), as in step 3 of module M00844.
Step 6: L-Arginine => CO2 + Ammonia. Reaction R13308. No gene is listed for this step.

Further reactions:
- Ammonia <=> Carbamoyl phosphate. ATP + Ammonia + HCO3- <=> ADP + Carbamoyl phosphate + H2O (R00150, EC 2.7.2.2). Catalysed by carbamate kinase: yqeA (EAL2_808p07080).
- L-Glutamate <=> Ammonia. L-Glutamate + NADP+ + H2O <=> 2-Oxoglutarate + Ammonia + NADPH + H+ (R00248, EC 1.4.1.4). Catalysed by glutamate dehydrogenase (NADP+): gdh (EAL2_c17590), gdh (EAL2_808p06570).
- L-Glutamine => Ammonia. L-Glutamine + H2O <=> L-Glutamate + Ammonia (R00256, EC 6.3.5.5). Catalysed by carbamoyl-phosphate synthase large subunit: carB1, carB2; carbamoyl-phosphate synthase small subunit: carA.
- 2-Oxoglutarate => L-Glutamate. L-Aspartate + 2-Oxoglutarate <=> Oxaloacetate + L-Glutamate (R00355, EC 2.6.1.1). Catalysed by aspartate aminotransferase: aspC (EAL2_c17840), EAL2_c06640, EAL2_808p06950; aspartate aminotransferase: yhdR (EAL2_808p04070).

Modules complete in this genome:
- Ornithine biosynthesis, glutamate => ornithine (M00028)
- Arginine biosynthesis, ornithine => arginine (M00844)
